beta-Alanine metabolism in Moniliophthora perniciosa (strain FA553 / isolate CP02)
Subsystem of Path2Models BMID000000141409, a genome-scale metabolic model of Moniliophthora perniciosa (strain FA553 / isolate CP02). It holds 10 reactions and 9 genes.
The model assigns no subsystems; reactions are grouped by the KEGG pathway of their KEGG reaction, so a group may be only a fragment of its pathway. Arrows are two-way because the pipeline did not curate directions.

reaction | equation | compartment | EC | gene rule | PMID
4-aminobutanal:NAD+ 1-oxidoreductase | H2O + 4-ammoniobutanal + NAD(+) <=> 2 H(+) + NADH(2-) + 4-aminobutanoate | intracellular | 1.2.1.-, 1.2.1.19, 1.2.1.3 | MPER_07485 or MPER_07904 | -
3-Oxopropanoate:NAD+ oxidoreductase (decarboxylating, CoA-acetylating) | CoA + 3-oxopropanoate + NAD(+) <=> NADH(2-) + CO(2) + acetyl-CoA(4-) | intracellular | 1.2.1.-, 1.2.1.18, 1.2.1.27 | MPER_09954 | -
3-Oxopropanoate:NADP+ oxidoreductase (decarboxylating, CoA-acetylating) | CO(2) + acetyl-CoA(4-) + NADPH <=> CoA + 3-oxopropanoate + NADP(+) | intracellular | 1.2.1.-, 1.2.1.18 | MPER_09954 | -
L-aspartate 1-carboxy-lyase (beta-alanine-forming) | H(+) + L-aspartate(1-) <=> CO(2) + beta-alanine zwitterion | intracellular | 4.1.1.11, 4.1.1.15 | MPER_10570 | -
(R)-Pantoate:beta-alanine ligase (AMP-forming) | H(+) + diphosphate(3-) + AMP + (R)-pantothenate <=> beta-alanine zwitterion + ATP + (R)-pantoate | intracellular | 6.3.2.1 | MPER_03525 | -
3-aminopropanal:NAD+ oxidoreductase | H2O + 3-ammoniopropanal + NAD(+) <=> 2 H(+) + NADH(2-) + beta-alanine zwitterion | intracellular | 1.2.1.-, 1.2.1.19, 1.2.1.3, 1.2.1.5, 1.2.1.8 | MPER_07485 or MPER_07904 | -
S-adenosylmethioninamine:spermidine 3-aminopropyltransferase | H(+) + 5'-S-methyl-5'-thioadenosine + spermine(4+) <=> spermidine(3+) + S-adenosylmethioninaminium | intracellular | 2.5.1.16, 2.5.1.22 | MPER_04775 | -
Propanoyl-CoA:(acceptor) 2,3-oxidoreductase | H(+) + propionyl-CoA(4-) + FAD <=> H(+) + FADH2 + acryloyl-CoA(4-) | intracellular | 1.3.8.7, 1.3.99.3 | MPER_09219 | -
3-Hydroxypropionyl-CoA hydro-lyase | H2O + acryloyl-CoA(4-) <=> 3-hydroxypropanoyl-CoA(4-) | intracellular | 4.2.1.116, 4.2.1.17 | MPER_08546 | -
primary-amine oxidase | H2O + propane-1,3-diamine + dioxygen <=> NH4(+) + hydrogen peroxide + 3-ammoniopropanal | intracellular | 1.4.3.21, 1.4.3.22, 1.4.3.6 | MPER_07393 | -

Genes: MPER_07485, MPER_07904, MPER_04775, MPER_09219, MPER_08546, MPER_09954, MPER_03525, MPER_10570, MPER_07393